A KEGG organism pathway
Organism: Brooklawnia propionicigenes (Prokaryotes > Bacteria > Actinomycetota > Brooklawnia)
Derived from the reference map by orthology, which does not show that the pathway is active here.

Reactions
- L-Glutamate => gamma-L-Glutamyl-L-cysteine. ATP + L-Glutamate + L-Cysteine <=> ADP + Orthophosphate + gamma-L-Glutamyl-L-cysteine (R00894, EC 6.3.2.2). Catalysed by glutamate---cysteine ligase / carboxylate-amine ligase: brsh051_18030.
- 5-Oxoproline => L-Glutamate. ATP + 5-Oxoproline + 2 H2O <=> ADP + Orthophosphate + L-Glutamate (R00251, EC 3.5.2.9). Catalysed by 5-oxoprolinase (ATP-hydrolysing) subunit A: brsh051_01390.
- Cys-Gly => Glycine + L-Cysteine. Cys-Gly + H2O <=> L-Cysteine + Glycine (R00899, EC 3.4.11.1, 3.4.11.2). Catalysed by leucyl aminopeptidase: brsh051_05730; aminopeptidase N: pepN (brsh051_24110).
- R-S-Cysteinylglycine => S-Substituted L-cysteine + Glycine. R-S-Cysteinylglycine + H2O <=> S-Substituted L-cysteine + Glycine (R04951, EC 3.4.11.1, 3.4.11.2). Catalysed by leucyl aminopeptidase: brsh051_05730; aminopeptidase N: pepN.
- NADP+ => NADPH. Isocitrate + NADP+ <=> 2-Oxoglutarate + CO2 + NADPH + H+ (R00267, EC 1.1.1.42). Catalysed by isocitrate dehydrogenase: brsh051_22620.
- NADP+ => NADPH. 6-Phospho-D-gluconate + NADP+ <=> D-Ribulose 5-phosphate + CO2 + NADPH + H+ (R01528, EC 1.1.1.44). Catalysed by 6-phosphogluconate dehydrogenase: gndA (brsh051_24050).
- NADP+ => NADPH. beta-D-Glucose 6-phosphate + NADP+ <=> D-Glucono-1,5-lactone 6-phosphate + NADPH + H+ (R02736, EC 1.1.1.363, 1.1.1.49). Catalysed by glucose-6-phosphate 1-dehydrogenase: zwf (brsh051_04700).

Name of this pathway: Glutathione metabolism - Brooklawnia propionicigenes
KEGG pathway broo00480
Class: Metabolism > Metabolism of other amino acids
